Phosphatidylcholine biosynthesis in Amniculicola lignicola CBS 123094

Class: Phospholipid metabolism. Proteins placed by automatic annotation (unreviewed entries).

Member: phosphatidylethanolamine N-methyltransferase (EC 2.1.1.17). Genes: P154DRAFT_67874 (A0A6A5W0C6)
  a 1,2-diacyl-sn-glycero-3-phosphoethanolamine + S-adenosyl-L-methionine = a 1,2-diacyl-sn-glycero-3-phospho-N-methylethanolamine + S-adenosyl-L-homocysteine + H(+) [RHEA:11164]
Member: phosphatidyl-N-methylethanolamine N-methyltransferase (EC 2.1.1.71). Genes: P154DRAFT_460978 (A0A6A5WMZ5)
  a 1,2-diacyl-sn-glycero-3-phospho-N-methylethanolamine + S-adenosyl-L-methionine = a 1,2-diacyl-sn-glycero-3-phospho-N,N-dimethylethanolamine + S-adenosyl-L-homocysteine + H(+) [RHEA:32735]
  a 1,2-diacyl-sn-glycero-3-phospho-N,N-dimethylethanolamine + S-adenosyl-L-methionine = a 1,2-diacyl-sn-glycero-3-phosphocholine + S-adenosyl-L-homocysteine + H(+) [RHEA:32739]
